# RNA processing > organelle machinery > RNA modification > C-to-U RNA editing > PPR-type RNA editing factor activities > RNA editing factor (CRR2)

Organism: Arabidopsis thaliana
Source: MapMan bin assignment (PLAZA 5.0)

Genes assigned to this bin (1):
- CRR2 (Tetratricopeptide repeat (TPR)-like superfamily protein)

Identifier: 16.11.3.3.4.62
Parent bin: RNA processing > organelle machinery > RNA modification > C-to-U RNA editing > PPR-type RNA editing factor activities
